Gluconeogenesis in Piaya cayana

Class: Carbohydrate biosynthesis. Proteins placed by automatic annotation (unreviewed entries).

Member: phosphoenolpyruvate carboxykinase (GTP) (EC 4.1.1.32). Genes: Pck1 (PIACAY_R03102, A0A850X853)
  oxaloacetate + GTP = phosphoenolpyruvate + GDP + CO2 [RHEA:10388]
  L-seryl-[protein] + GTP = O-phospho-L-seryl-[protein] + GDP + H(+) [RHEA:64020]
Member: fructose-bisphosphatase (EC 3.1.3.11). Genes: Fbp2 (PIACAY_R00672, A0A850WWG8), Fbp1 (PIACAY_R00671, A0A850X1I6)
  beta-D-fructose 1,6-bisphosphate + H2O = beta-D-fructose 6-phosphate + phosphate [RHEA:11064]
Member: glucose-6-phosphatase (EC 3.1.3.9). Genes: G6pc2 (PIACAY_R03017, A0A850X3R8), G6pc (PIACAY_R10094, A0A850X814)
  D-glucose 6-phosphate + H2O = D-glucose + phosphate [RHEA:16689]
Member: triose-phosphate isomerase (EC 5.3.1.1); methylglyoxal synthase (EC 4.2.3.3). Genes: Tpi1 (PIACAY_R11398, A0A850XKR9)
  D-glyceraldehyde 3-phosphate = dihydroxyacetone phosphate [RHEA:18585]
  dihydroxyacetone phosphate = methylglyoxal + phosphate [RHEA:17937]
